Organism: Nocardioides lianchengensis. Proteins placed by automatic annotation (unreviewed entries).

Sub-pathway: carbamoyl phosphate from L-arginine
Step 1 of 2: arginine deiminase (EC 3.5.3.6). Genes: arcA (SAMN05421872_102450, A0A1G6M4U4), arcA (SAMN05421872_110220, A0A1G6XA38)
  L-arginine + H2O = L-citrulline + NH4(+) [RHEA:19597]

Pathway: L-arginine degradation via ADI pathway (amino-acid degradation) in Nocardioides lianchengensis.
